Organism: Carpinus fangiana
Source: MapMan bin assignment (PLAZA 5.0)

Genes assigned to this bin (2):
- Cfa009313
- Cfa018871

MapMan bin: Lipid metabolism > fatty acid biosynthesis > plastidial fatty acid synthase (ptFAS) system > ketoacyl-ACP reductase (KAR)
Identifier: 5.1.4.4
Parent bin: Lipid metabolism > fatty acid biosynthesis > plastidial fatty acid synthase (ptFAS) system
